Organism: Oceanospirillum sediminis. Proteins placed by automatic annotation (unreviewed entries).

Sub-pathway: L-ectoine from L-aspartate 4-semialdehyde
Step 1 of 3: diaminobutyrate--2-oxoglutarate transaminase (EC 2.6.1.76). Genes: ectB (H4O21_06830, A0A839IMY6)
  L-2,4-diaminobutanoate + 2-oxoglutarate = L-aspartate 4-semialdehyde + L-glutamate [RHEA:11160]
Step 2 of 3: diaminobutyrate acetyltransferase (EC 2.3.1.178). Genes: ectA (H4O21_06835, A0A839IP97)
  L-2,4-diaminobutanoate + acetyl-CoA = (2S)-4-acetamido-2-aminobutanoate + CoA + H(+) [RHEA:16901]
Step 3 of 3: ectoine synthase (EC 4.2.1.108). Genes: ectC (H4O21_06825, A0A839IPD2)
  (2S)-4-acetamido-2-aminobutanoate = L-ectoine + H2O [RHEA:17281]

Pathway: ectoine biosynthesis (amine and polyamine biosynthesis) in Oceanospirillum sediminis.
